Organism: Saccharomyces cerevisiae

Inferred computationally, by protein orthology, from the curated human pathway; names of forms and residue numbers follow that pathway's proteins.

Steps:

1. Diacylgycerol activates Protein kinase C, alpha type
Inputs: PRKCA (PKC1) [cytosol] + DAG [plasma membrane]
Outputs: Protein Kinase C, alpha type: DAG [plasma membrane]
Catalysed by: PRKCA (PKC1) [cytosol], diacylglycerol binding
Where:
  DAG = 1,2-diacyl-sn-glycerol
  Protein Kinase C, alpha type: DAG = complex of PRKCA (PKC1), DAG
Evidence (PubMed): 11997388, 11588141

Genes (1): PKC1

Pathway: Acetylcholine regulates insulin secretion
Reactome R-SCE-399997; GO: positive regulation of insulin secretion (GO:0032024)

Parent pathway: Regulation of insulin secretion

Evidence (PubMed): 11588141, 12161432